Organism: Motilibacter peucedani. Proteins placed by automatic annotation (unreviewed entries).

Member: glucosamine-1-phosphate N-acetyltransferase (EC 2.3.1.157); UDP-N-acetylglucosamine diphosphorylase (EC 2.7.7.23). Genes: glmU (CLV35_3736, A0A420XL17)
  alpha-D-glucosamine 1-phosphate + acetyl-CoA = N-acetyl-alpha-D-glucosamine 1-phosphate + CoA + H(+) [RHEA:13725]
  N-acetyl-alpha-D-glucosamine 1-phosphate + UTP + H(+) = UDP-N-acetyl-alpha-D-glucosamine + diphosphate [RHEA:13509]

Pathway: LPS lipid A biosynthesis (bacterial outer membrane biogenesis) in Motilibacter peucedani.
